A KEGG organism pathway
Organism: Phaethon lepturus (White-tailed tropicbird) (Eukaryotes > Animals > Birds > other Neoaves)
The steps and any description are KEGG's general ones. This genome's genes are matched to them by orthology.

[Reaction sequence 1]
1) AMP => IMP. AMP + H2O <=> IMP + Ammonia (R00181, EC 3.5.4.6). Catalysed by AMP deaminase: AMPD1 (104617218), AMPD3 (104613771).
2) IMP => Inosine. IMP + H2O <=> Inosine + Orthophosphate (R01126, EC 3.1.3.5). Catalysed by 5'-nucleotidase: NT5C (104620399), NT5M (104624506), 104616985, 104620744, NT5C1A (104617930), 104628342, NT5C2 (104619404); 5'-nucleotidase: NT5E (104628552).
3) From the substrate of step 1: AMP => Adenosine. AMP + H2O <=> Adenosine + Orthophosphate (R00183, EC 3.1.3.5). Catalysed by 5'-nucleotidase: NT5C, NT5M, 104616985, 104620744, NT5C1A, 104628342, NT5C2; 5'-nucleotidase: NT5E.
4) Adenosine => Inosine. Adenosine + H2O <=> Inosine + Ammonia (R01560, EC 3.5.4.4). Catalysed by adenosine deaminase: ADA (104626913); purine-nucleoside/S-methyl-5'-thioadenosine phosphorylase / adenosine deaminase: LACC1 (104619043); adenosine deaminase CECR1: ADA2 (104628059).
5) Inosine <=> Hypoxanthine. Inosine + Orthophosphate <=> Hypoxanthine + alpha-D-Ribose 1-phosphate (R01863, EC 2.4.2.1). Catalysed by purine-nucleoside phosphorylase: PNP (104625148); purine-nucleoside/S-methyl-5'-thioadenosine phosphorylase / adenosine deaminase: LACC1.
6) Hypoxanthine => Xanthine. Hypoxanthine + NAD+ + H2O <=> Xanthine + NADH + H+ (R01768, EC 1.17.1.4). Catalysed by xanthine dehydrogenase/oxidase: XDH (104627501). Alternatively: Hypoxanthine + Oxygen + H2O <=> Xanthine + Hydrogen peroxide (R01769, EC 1.17.3.2). Catalysed by xanthine dehydrogenase/oxidase: XDH.
7) Xanthine => Urate. Xanthine + NAD+ + H2O <=> Urate + NADH + H+ (R02103, EC 1.17.1.4). Catalysed by xanthine dehydrogenase/oxidase: XDH. Alternatively: Xanthine + H2O + Oxygen <=> Urate + Hydrogen peroxide (R02107, EC 1.17.3.2). Catalysed by xanthine dehydrogenase/oxidase: XDH.

[Reaction sequence 2]
1) IMP => N6-(1,2-Dicarboxyethyl)-AMP. GTP + IMP + L-Aspartate <=> GDP + Orthophosphate + N6-(1,2-Dicarboxyethyl)-AMP (R01135, EC 6.3.4.4). Catalysed by adenylosuccinate synthase: ADSS1 (104620522), ADSS2 (104624729).
2) N6-(1,2-Dicarboxyethyl)-AMP => AMP. N6-(1,2-Dicarboxyethyl)-AMP <=> Fumarate + AMP (R01083, EC 4.3.2.2). Catalysed by adenylosuccinate lyase: ADSL (104614275).
3) AMP <=> ADP. ATP + AMP <=> 2 ADP (R00127, EC 2.7.4.3). Catalysed by adenylate kinase: AK7 (104621152), AK2 (104614777), AK8 (104628434), AK4 (104619223), AK5 (104624675); adenylate kinase: AK6 (104620789); adenylate/nucleoside-diphosphate kinase: 104617895. Alternatively: Nucleoside triphosphate + AMP <=> NDP + ADP (R00333, EC 2.7.4.10). Catalysed by nucleoside-triphosphate--adenylate kinase: AK3 (104615584).
4) ADP <=> ATP. ATP + NDP <=> ADP + Nucleoside triphosphate (R00331, EC 2.7.4.6). Catalysed by nucleoside-diphosphate kinase: 104624440, NME3 (104620858), NME6 (104621049), 104628359, NME7 (104624761); adenylate/nucleoside-diphosphate kinase: 104617895.

[Reaction sequence 3]
1) IMP => Xanthosine 5'-phosphate. IMP + NAD+ + H2O <=> Xanthosine 5'-phosphate + NADH + H+ (R01130, EC 1.1.1.205). Catalysed by IMP dehydrogenase: 104618435.
2) Xanthosine 5'-phosphate => GMP. ATP + Xanthosine 5'-phosphate + Ammonia <=> AMP + Diphosphate + GMP (R01230, EC 6.3.5.2). Catalysed by GMP synthase (glutamine-hydrolysing): GMPS (104627727). Alternatively: ATP + Xanthosine 5'-phosphate + L-Glutamine + H2O <=> AMP + Diphosphate + GMP + L-Glutamate (R01231, EC 6.3.5.2). Catalysed by GMP synthase (glutamine-hydrolysing): GMPS.
3) GMP <=> GDP. ATP + GMP <=> ADP + GDP (R00332, EC 2.7.4.8). Catalysed by guanylate kinase: GUK1 (104624829).
4) GDP <=> GTP. ATP + GDP <=> ADP + GTP (R00330, EC 2.7.4.6). Catalysed by nucleoside-diphosphate kinase: 104624440, NME3, NME6, 104628359, NME7; adenylate/nucleoside-diphosphate kinase: 104617895.

[Reaction sequence 4]
1) GMP => Guanosine. GMP + H2O <=> Guanosine + Orthophosphate (R01227, EC 3.1.3.5). Catalysed by 5'-nucleotidase: NT5C, NT5M, 104616985, 104620744, NT5C1A, 104628342, NT5C2; 5'-nucleotidase: NT5E.
2) Guanosine <=> Guanine. Guanosine + Orthophosphate <=> Guanine + alpha-D-Ribose 1-phosphate (R02147, EC 2.4.2.1). Catalysed by purine-nucleoside phosphorylase: PNP; purine-nucleoside/S-methyl-5'-thioadenosine phosphorylase / adenosine deaminase: LACC1.
3) Guanine => Xanthine. Guanine + H2O <=> Xanthine + Ammonia (R01676, EC 3.5.4.3). Catalysed by guanine deaminase: GDA (104622785).
4) Xanthine => Urate. Reaction R02103 (XDH), as in step 7 of reaction sequence 1. Alternatively: Reaction R02107 (XDH), as in step 7 of reaction sequence 1.

[Reaction sequence 5]
1) ADP => dADP. dADP + Thioredoxin disulfide + H2O <=> Thioredoxin + ADP (R02017, EC 1.17.4.1). Catalysed by ribonucleoside-diphosphate reductase subunit M1: RRM1 (104621896); ribonucleoside-diphosphate reductase subunit M2: 104625018, 104616008.
2) dADP <=> dATP. ATP + dADP <=> ADP + dATP (R01137, EC 2.7.4.6). Catalysed by nucleoside-diphosphate kinase: 104624440, NME3, NME6, 104628359, NME7; adenylate/nucleoside-diphosphate kinase: 104617895.
3) New starting compound: GDP => dGDP. dGDP + Thioredoxin disulfide + H2O <=> GDP + Thioredoxin (R02019, EC 1.17.4.1). Catalysed by ribonucleoside-diphosphate reductase subunit M1: RRM1; ribonucleoside-diphosphate reductase subunit M2: 104625018, 104616008.
4) dGDP <=> dGTP. ATP + dGDP <=> ADP + dGTP (R01857, EC 2.7.4.6). Catalysed by nucleoside-diphosphate kinase: 104624440, NME3, NME6, 104628359, NME7; adenylate/nucleoside-diphosphate kinase: 104617895.
5) New starting compound: CDP => dCDP. dCDP + Thioredoxin disulfide + H2O <=> Thioredoxin + CDP (R02024, EC 1.17.4.1). Catalysed by ribonucleoside-diphosphate reductase subunit M1: RRM1; ribonucleoside-diphosphate reductase subunit M2: 104625018, 104616008.
6) dCDP => dCTP. ATP + dCDP <=> ADP + dCTP (R02326, EC 2.7.4.6). Catalysed by nucleoside-diphosphate kinase: 104624440, NME3, NME6, 104628359, NME7; adenylate/nucleoside-diphosphate kinase: 104617895.
7) New starting compound: UDP => dUDP. dUDP + Thioredoxin disulfide + H2O <=> Thioredoxin + UDP (R02018, EC 1.17.4.1). Catalysed by ribonucleoside-diphosphate reductase subunit M1: RRM1; ribonucleoside-diphosphate reductase subunit M2: 104625018, 104616008.
8) dUDP => dUTP. ATP + dUDP <=> ADP + dUTP (R02331, EC 2.7.4.6). Catalysed by nucleoside-diphosphate kinase: 104624440, NME3, NME6, 104628359, NME7; adenylate/nucleoside-diphosphate kinase: 104617895.

[Reaction sequence 6 (genes listed for only part of it)]
1) 5-Phospho-alpha-D-ribose 1-diphosphate + L-Glutamine => 5-Phosphoribosylamine. 5-Phosphoribosylamine + Diphosphate + L-Glutamate <=> L-Glutamine + 5-Phospho-alpha-D-ribose 1-diphosphate + H2O (R01072, EC 2.4.2.14). Catalysed by amidophosphoribosyltransferase: PPAT (104620933).
2) 5-Phosphoribosylamine => 5'-Phosphoribosylglycinamide. ATP + 5-Phosphoribosylamine + Glycine <=> ADP + Orthophosphate + 5'-Phosphoribosylglycinamide (R04144, EC 6.3.4.13). Catalysed by phosphoribosylamine--glycine ligase / phosphoribosylglycinamide formyltransferase / phosphoribosylformylglycinamidine cyclo-ligase: GART (104625314), 104625315.
3) 5'-Phosphoribosylglycinamide => 5'-Phosphoribosyl-N-formylglycinamide. 10-Formyltetrahydrofolate + 5'-Phosphoribosylglycinamide <=> Tetrahydrofolate + 5'-Phosphoribosyl-N-formylglycinamide (R04325, EC 2.1.2.2). Catalysed by phosphoribosylamine--glycine ligase / phosphoribosylglycinamide formyltransferase / phosphoribosylformylglycinamidine cyclo-ligase: GART, 104625315.
4) 5'-Phosphoribosyl-N-formylglycinamide => 2-(Formamido)-N1-(5'-phosphoribosyl)acetamidine. Reaction R04463. No gene is listed for this step.
5) 2-(Formamido)-N1-(5'-phosphoribosyl)acetamidine => Aminoimidazole ribotide. ATP + 2-(Formamido)-N1-(5'-phosphoribosyl)acetamidine <=> ADP + Orthophosphate + Aminoimidazole ribotide (R04208, EC 6.3.3.1). Catalysed by phosphoribosylamine--glycine ligase / phosphoribosylglycinamide formyltransferase / phosphoribosylformylglycinamidine cyclo-ligase: GART, 104625315.
6) Aminoimidazole ribotide => 5-Carboxyamino-1-(5-phospho-D-ribosyl)imidazole. Reaction R07404. No gene is listed for this step.
7) 5-Carboxyamino-1-(5-phospho-D-ribosyl)imidazole <=> 1-(5-Phospho-D-ribosyl)-5-amino-4-imidazolecarboxylate. Reaction R07405. No gene is listed for this step.
* Alternative to steps 6-7: Aminoimidazole ribotide <=> 1-(5-Phospho-D-ribosyl)-5-amino-4-imidazolecarboxylate. 1-(5-Phospho-D-ribosyl)-5-amino-4-imidazolecarboxylate <=> Aminoimidazole ribotide + CO2 (R04209, EC 4.1.1.21). Catalysed by phosphoribosylaminoimidazole carboxylase / phosphoribosylaminoimidazole-succinocarboxamide synthase: PAICS (104614437).
8) 1-(5-Phospho-D-ribosyl)-5-amino-4-imidazolecarboxylate <=> 1-(5'-Phosphoribosyl)-5-amino-4-(N-succinocarboxamide)-imidazole. ATP + 1-(5-Phospho-D-ribosyl)-5-amino-4-imidazolecarboxylate + L-Aspartate <=> ADP + Orthophosphate + 1-(5'-Phosphoribosyl)-5-amino-4-(N-succinocarboxamide)-imidazole (R04591, EC 6.3.2.6). Catalysed by phosphoribosylaminoimidazole carboxylase / phosphoribosylaminoimidazole-succinocarboxamide synthase: PAICS.
9) 1-(5'-Phosphoribosyl)-5-amino-4-(N-succinocarboxamide)-imidazole <=> 1-(5'-Phosphoribosyl)-5-amino-4-imidazolecarboxamide. 1-(5'-Phosphoribosyl)-5-amino-4-(N-succinocarboxamide)-imidazole <=> Fumarate + 1-(5'-Phosphoribosyl)-5-amino-4-imidazolecarboxamide (R04559, EC 4.3.2.2). Catalysed by adenylosuccinate lyase: ADSL.
10) 1-(5'-Phosphoribosyl)-5-amino-4-imidazolecarboxamide => 1-(5'-Phosphoribosyl)-5-formamido-4-imidazolecarboxamide. 10-Formyltetrahydrofolate + 1-(5'-Phosphoribosyl)-5-amino-4-imidazolecarboxamide <=> Tetrahydrofolate + 1-(5'-Phosphoribosyl)-5-formamido-4-imidazolecarboxamide (R04560, EC 2.1.2.3). Catalysed by phosphoribosylaminoimidazolecarboxamide formyltransferase / IMP cyclohydrolase: ATIC (104618128).
11) 1-(5'-Phosphoribosyl)-5-formamido-4-imidazolecarboxamide <=> IMP. IMP + H2O <=> 1-(5'-Phosphoribosyl)-5-formamido-4-imidazolecarboxamide (R01127, EC 3.5.4.10). Catalysed by phosphoribosylaminoimidazolecarboxamide formyltransferase / IMP cyclohydrolase: ATIC.

[Further reactions]
* Urate => 5-Hydroxyisourate. Urate + Oxygen + H2O <=> 5-Hydroxyisourate + Hydrogen peroxide (R02106, EC 1.7.3.3). Catalysed by urate oxidase: 104615236.
* D-Ribose 5-phosphate => 5-Phospho-alpha-D-ribose 1-diphosphate. ATP + D-Ribose 5-phosphate <=> AMP + 5-Phospho-alpha-D-ribose 1-diphosphate (R01049, EC 2.7.6.1). Catalysed by ribose-phosphate pyrophosphokinase: 104624059, 104615568.
* 1-(5'-Phosphoribosyl)-5-amino-4-imidazolecarboxamide <=> 5-Amino-4-imidazolecarboxyamide. 1-(5'-Phosphoribosyl)-5-amino-4-imidazolecarboxamide + Diphosphate <=> 5-Amino-4-imidazolecarboxyamide + 5-Phospho-alpha-D-ribose 1-diphosphate (R04378, EC 2.4.2.7). Catalysed by adenine phosphoribosyltransferase: APRT (104616414).
* Hypoxanthine => IMP. IMP + Diphosphate <=> Hypoxanthine + 5-Phospho-alpha-D-ribose 1-diphosphate (R01132, EC 2.4.2.8). Catalysed by hypoxanthine phosphoribosyltransferase: 104620183, HPRT1 (104617658).
* Adenine <=> Deoxyadenosine. Deoxyadenosine + Orthophosphate <=> Adenine + 2-Deoxy-D-ribose 1-phosphate (R02557, EC 2.4.2.1). Catalysed by purine-nucleoside phosphorylase: PNP.
* Deoxyadenosine => dAMP. ATP + Deoxyadenosine <=> ADP + dAMP (R02089, EC 2.7.1.76). Catalysed by deoxycitidine/deoxyadenosine/deoxyguanosine kinase: DCK (104620154), 104614110.
* dAMP <=> dADP. ATP + dAMP <=> ADP + dADP (R01547, EC 2.7.4.3). Catalysed by adenylate kinase: AK7, AK2, AK8, AK4, AK5; adenylate kinase: AK6; adenylate/nucleoside-diphosphate kinase: 104617895.
* dAMP <=> Deoxyadenosine. dAMP + H2O <=> Deoxyadenosine + Orthophosphate (R02088, EC 3.1.3.5, 3.1.3.89). Catalysed by 5'-nucleotidase: NT5C, NT5M, 104616985, 104620744, NT5C1A, 104628342, NT5C2; 5'-deoxynucleotidase: HDDC2 (104628280); 5'-nucleotidase: NT5E.
* Deoxyadenosine => Deoxyinosine. Deoxyadenosine + H2O <=> Deoxyinosine + Ammonia (R02556, EC 3.5.4.4). Catalysed by adenosine deaminase: ADA; adenosine deaminase CECR1: ADA2.
* Deoxyinosine <=> Hypoxanthine. Deoxyinosine + Orthophosphate <=> Hypoxanthine + 2-Deoxy-D-ribose 1-phosphate (R02748, EC 2.4.2.1). Catalysed by purine-nucleoside phosphorylase: PNP.
* Adenine => 8-Hydroxyadenine. Adenine + NAD+ + H2O <=> 8-Hydroxyadenine + NADH + H+ (R12987, EC 1.17.1.4). Catalysed by xanthine dehydrogenase/oxidase: XDH.
* 8-Hydroxyadenine => 2,8-Dihydroxyadenine. 8-Hydroxyadenine + NAD+ + H2O <=> 2,8-Dihydroxyadenine + NADH + H+ (R12988, EC 1.17.1.4). Catalysed by xanthine dehydrogenase/oxidase: XDH.
* 8-Hydroxyadenine => 2,8-Dihydroxyadenine. 8-Hydroxyadenine + H2O + Oxygen <=> 2,8-Dihydroxyadenine + Hydrogen peroxide (R12990, EC 1.17.3.2). Catalysed by xanthine dehydrogenase/oxidase: XDH.
* Adenine => 8-Hydroxyadenine. Adenine + H2O + Oxygen <=> 8-Hydroxyadenine + Hydrogen peroxide (R12989, EC 1.17.3.2). Catalysed by xanthine dehydrogenase/oxidase: XDH.
* AMP <=> Adenine. AMP + Diphosphate <=> Adenine + 5-Phospho-alpha-D-ribose 1-diphosphate (R00190, EC 2.4.2.7). Catalysed by adenine phosphoribosyltransferase: APRT.
* Adenosine <=> AMP. ATP + Adenosine <=> ADP + AMP (R00185, EC 2.7.1.20). Catalysed by adenosine kinase: ADK (104617783).
* Adenosine <=> Adenine. Adenosine + Orthophosphate <=> Adenine + alpha-D-Ribose 1-phosphate (R01561, EC 2.4.2.1). Catalysed by purine-nucleoside phosphorylase: PNP; purine-nucleoside/S-methyl-5'-thioadenosine phosphorylase / adenosine deaminase: LACC1.
* Xanthine => Xanthosine 5'-phosphate. Xanthosine 5'-phosphate + Diphosphate <=> Xanthine + 5-Phospho-alpha-D-ribose 1-diphosphate (R02142, EC 2.4.2.8). Catalysed by hypoxanthine phosphoribosyltransferase: 104620183, HPRT1.
* Xanthosine 5'-phosphate => Xanthosine. Xanthosine 5'-phosphate + H2O <=> Xanthosine + Orthophosphate (R02719, EC 3.1.3.5). Catalysed by 5'-nucleotidase: NT5C, NT5M, 104616985, 104620744, NT5C1A, 104628342, NT5C2; 5'-nucleotidase: NT5E.
* Xanthosine <=> Xanthine. Xanthosine + Orthophosphate <=> Xanthine + alpha-D-Ribose 1-phosphate (R02297, EC 2.4.2.1). Catalysed by purine-nucleoside phosphorylase: PNP.
* ADP => AMP. ADP + H2O <=> AMP + Orthophosphate (R00122, EC 3.6.1.5). Catalysed by apyrase: 104625144, 104625145, ENTPD3 (104620684), ENTPD1 (104615281), 104618692.
* P1,P4-Bis(5'-adenosyl)tetraphosphate => ATP. P1,P4-Bis(5'-adenosyl)tetraphosphate + H2O <=> ATP + AMP (R00184, EC 3.6.1.17). Catalysed by bis(5'-nucleosidyl)-tetraphosphatase: NUDT2 (104624009).
* ATP => ADP. ATP + H2O <=> ADP + Orthophosphate (R00086, EC 3.6.1.15, 3.6.1.5, 3.6.1.-). Catalysed by adenosinetriphosphatase: ENTPD2 (104624908); apyrase: 104625144, 104625145, ENTPD3, ENTPD1, 104618692; nucleoside-triphosphatase: NTPCR (104617132).
* ATP => AMP. ATP + H2O <=> AMP + Diphosphate (R00087, EC 3.6.1.9). Catalysed by ectonucleotide pyrophosphatase/phosphodiesterase family member 1/3: 104614417, 104623575.
* ATP => 3',5'-Cyclic AMP. ATP <=> 3',5'-Cyclic AMP + Diphosphate (R00089, EC 4.6.1.1). Catalysed by adenylate cyclase 2: 104617889; adenylate cyclase 5: ADCY5 (104625212); adenylate cyclase 7: ADCY7 (104617349); adenylate cyclase 8: ADCY8 (104619139); adenylate cyclase 9: ADCY9 (104620463).
* 3',5'-Cyclic AMP => AMP. 3',5'-Cyclic AMP + H2O <=> AMP (R00191, EC 3.1.4.17, 3.1.4.53). Catalysed by cAMP-specific phosphodiesterase 4: 104619505, PDE4B (104624581); cGMP-inhibited 3',5'-cyclic phosphodiesterase B: PDE3B (104620108); calcium/calmodulin-dependent 3',5'-cyclic nucleotide phosphodiesterase: PDE1A (104623934); high affinity cAMP-specific 3',5'-cyclic phosphodiesterase 7: PDE7A (104621509), PDE7B (104619423); high affinity cAMP-specific and IBMX-insensitive 3',5'-cyclic phosphodiesterase 8: 104624515; cAMP and cAMP-inhibited cGMP 3',5'-cyclic phosphodiesterase 10: PDE10A (104617173); cGMP-inhibited 3',5'-cyclic phosphodiesterase A: PDE3A (104614611).
* GMP => IMP. IMP + Ammonia + NADP+ <=> GMP + NADPH + H+ (R01134, EC 1.7.1.7). Catalysed by GMP reductase: 104621245.
* Guanine => GMP. GMP + Diphosphate <=> Guanine + 5-Phospho-alpha-D-ribose 1-diphosphate (R01229, EC 2.4.2.8). Catalysed by hypoxanthine phosphoribosyltransferase: 104620183, HPRT1.
* GDP => GMP. GDP + H2O <=> GMP + Orthophosphate (R00328, EC 3.6.1.5, 3.6.1.6). Catalysed by apyrase: 104625144, 104625145, ENTPD3, ENTPD1, 104618692; ectonucleoside triphosphate diphosphohydrolase 5/6: ENTPD6 (104614449), ENTPD5 (104617919); soluble calcium-activated nucleotidase 1: CANT1 (104620695); ectonucleoside triphosphate diphosphohydrolase 4: ENTPD4 (104622740).
* dGTP => dGMP. dGTP + H2O <=> dGMP + Diphosphate (R01855, EC 3.6.1.-). Catalysed by XTP/dITP diphosphohydrolase: ITPA (104614094).
* dGMP <=> Deoxyguanosine. dGMP + H2O <=> Deoxyguanosine + Orthophosphate (R01968, EC 3.1.3.5, 3.1.3.89). Catalysed by 5'-nucleotidase: NT5C, NT5M, 104616985, 104620744, NT5C1A, 104628342, NT5C2; 5'-deoxynucleotidase: HDDC2; 5'-nucleotidase: NT5E.
* Deoxyguanosine <=> dGMP. ATP + Deoxyguanosine <=> ADP + dGMP (R01967, EC 2.7.1.113). Catalysed by deoxycitidine/deoxyadenosine/deoxyguanosine kinase: DCK, 104614110.
* dGMP <=> dGDP. ATP + dGMP <=> ADP + dGDP (R02090, EC 2.7.4.8). Catalysed by guanylate kinase: GUK1.
* N6-Succino-2-amino-2'-deoxyadenylate => dZMP. N6-Succino-2-amino-2'-deoxyadenylate <=> dZMP + Fumarate (R12851, EC 4.3.2.2). Catalysed by adenylosuccinate lyase: ADSL.
* dZMP => dZDP. dZMP + ATP <=> dZDP + ADP (R12852, EC 2.7.4.8). Catalysed by guanylate kinase: GUK1.
* dZDP => dZTP. dZDP + ATP <=> dZTP + ADP (R12853, EC 2.7.4.6). Catalysed by nucleoside-diphosphate kinase: 104624440, NME3, NME6, 104628359, NME7.
* Deoxyguanosine <=> Guanine. Deoxyguanosine + Orthophosphate <=> Guanine + 2-Deoxy-D-ribose 1-phosphate (R01969, EC 2.4.2.1). Catalysed by purine-nucleoside phosphorylase: PNP.
* GTP => GDP. GTP + H2O <=> GDP + Orthophosphate (R00335, EC 3.6.1.5). Catalysed by apyrase: 104625144, 104625145, ENTPD3, ENTPD1, 104618692.
* GTP => GMP. GTP + H2O <=> GMP + Diphosphate (R00426, EC 3.6.1.9). Catalysed by ectonucleotide pyrophosphatase/phosphodiesterase family member 1/3: 104614417, 104623575.
* GTP => 3',5'-Cyclic GMP. GTP <=> 3',5'-Cyclic GMP + Diphosphate (R00434, EC 4.6.1.1, 4.6.1.2). Catalysed by adenylate cyclase 2: 104617889; adenylate cyclase 5: ADCY5; adenylate cyclase 7: ADCY7; adenylate cyclase 8: ADCY8; adenylate cyclase 9: ADCY9; guanylate cyclase soluble subunit alpha: GUCY1A1 (104621963); guanylate cyclase soluble subunit beta: GUCY1B1 (104620502), 104627983; heat-stable enterotoxin receptor: GUCY2C (104627138); guanylate cyclase 2F: 104620842; atrial natriuretic peptide receptor 2: 104616791.
* 3',5'-Cyclic GMP => GMP. 3',5'-Cyclic GMP + H2O <=> GMP (R01234, EC 3.1.4.17, 3.1.4.35). Catalysed by cGMP-inhibited 3',5'-cyclic phosphodiesterase B: PDE3B; calcium/calmodulin-dependent 3',5'-cyclic nucleotide phosphodiesterase: PDE1A; rod cGMP-specific 3',5'-cyclic phosphodiesterase subunit beta: PDE6B (104626198); cone cGMP-specific 3',5'-cyclic phosphodiesterase subunit alpha': PDE6C (104619408); retinal rod rhodopsin-sensitive cGMP 3',5'-cyclic phosphodiesterase subunit delta: PDE6D (104626759); retinal cone rhodopsin-sensitive cGMP 3',5'-cyclic phosphodiesterase subunit gamma: PDE6H (104621558); high affinity cGMP-specific 3',5'-cyclic phosphodiesterase 9: PDE9A (104618029); cGMP-specific 3',5'-cyclic phosphodiesterase: 104614422; cAMP and cAMP-inhibited cGMP 3',5'-cyclic phosphodiesterase 10: PDE10A; cGMP-inhibited 3',5'-cyclic phosphodiesterase A: PDE3A.
* GTP => P1,P4-Bis(5'-guanosyl) tetraphosphate. P1,P4-Bis(5'-guanosyl) tetraphosphate + H2O <=> GTP + GMP (R01232, EC 3.6.1.17). Catalysed by bis(5'-nucleosidyl)-tetraphosphatase: NUDT2.
* P1,P3-Bis(5'-adenosyl) triphosphate => ADP. P1,P3-Bis(5'-adenosyl) triphosphate + H2O <=> ADP + AMP (R00187, EC 3.6.1.29). Catalysed by ectonucleotide pyrophosphatase/phosphodiesterase family member 4: ENPP4 (104613872).
* ITP => IDP. ITP + H2O <=> IDP + Orthophosphate (R00719, EC 3.6.1.5). Catalysed by apyrase: 104625144, 104625145, ENTPD3, ENTPD1, 104618692.
* IDP <=> ITP. ATP + IDP <=> ADP + ITP (R00722, EC 2.7.4.6). Catalysed by nucleoside-diphosphate kinase: 104624440, NME3, NME6, 104628359, NME7; adenylate/nucleoside-diphosphate kinase: 104617895.
* ITP => IMP. ITP + H2O <=> IMP + Diphosphate (R00720, EC 3.6.1.66). Catalysed by XTP/dITP diphosphohydrolase: ITPA.
* IDP => IMP. IDP + H2O <=> IMP + Orthophosphate (R00961, EC 3.6.1.5, 3.6.1.6). Catalysed by apyrase: 104625144, 104625145, ENTPD3, ENTPD1, 104618692; ectonucleoside triphosphate diphosphohydrolase 5/6: ENTPD6, ENTPD5; soluble calcium-activated nucleotidase 1: CANT1; ectonucleoside triphosphate diphosphohydrolase 4: ENTPD4.
* ADP-ribose => D-Ribose 5-phosphate. ADP-ribose + H2O <=> AMP + D-Ribose 5-phosphate (R01054, EC 3.6.1.13). Catalysed by ADP-ribose diphosphatase / 8-oxo-dGDP phosphatase / ADP-D-ribose pyrophosphorylase: NUDT5 (104619219); ADP-ribose diphosphatase: NUDT9 (104615172).
* alpha-D-Ribose 1-phosphate <=> D-Ribose 5-phosphate (R01057, EC 5.4.2.2, 5.4.2.7). Catalysed by phosphoglucomutase: PGM1 (104622877); phosphoglucomutase / phosphopentomutase: PGM2 (104621805).
* P1,P4-Bis(5'-xanthosyl) tetraphosphate => XTP. P1,P4-Bis(5'-xanthosyl) tetraphosphate + H2O <=> XTP + Xanthosine 5'-phosphate (R02805, EC 3.6.1.17). Catalysed by bis(5'-nucleosidyl)-tetraphosphatase: NUDT2.
* XTP => Xanthosine 5'-phosphate. XTP + H2O <=> Xanthosine 5'-phosphate + Diphosphate (R02720, EC 3.6.1.66). Catalysed by XTP/dITP diphosphohydrolase: ITPA.
* dIDP <=> dITP. ATP + dIDP <=> ADP + dITP (R03530, EC 2.7.4.6). Catalysed by nucleoside-diphosphate kinase: 104624440, NME3, NME6, 104628359, NME7; adenylate/nucleoside-diphosphate kinase: 104617895.
* dITP => 2'-Deoxyinosine 5'-phosphate. dITP + H2O <=> 2'-Deoxyinosine 5'-phosphate + Diphosphate (R03531, EC 3.6.1.66). Catalysed by XTP/dITP diphosphohydrolase: ITPA.
* Sulfate => Adenylyl sulfate. ATP + Sulfate <=> Diphosphate + Adenylyl sulfate (R00529, EC 2.7.7.4). Catalysed by 3'-phosphoadenosine 5'-phosphosulfate synthase: PAPSS2 (104622115), PAPSS1 (104622323).
* Adenylyl sulfate => 3'-Phosphoadenylyl sulfate. ATP + Adenylyl sulfate <=> ADP + 3'-Phosphoadenylyl sulfate (R00509, EC 2.7.1.25). Catalysed by 3'-phosphoadenosine 5'-phosphosulfate synthase: PAPSS2, PAPSS1.

Name of this pathway: Purine metabolism - Phaethon lepturus (White-tailed tropicbird)
KEGG pathway plet00230
Class: Metabolism > Nucleotide metabolism

[Modules complete in this genome]
* Adenine ribonucleotide biosynthesis, IMP => ADP,ATP (M00049)
* Guanine ribonucleotide biosynthesis, IMP => GDP,GTP (M00050)
* Deoxyribonucleotide biosynthesis, ADP/GDP/CDP/UDP => dATP/dGTP/dCTP/dUTP (M00053)
* PRPP biosynthesis, ribose-5P => PRPP (M00005)
* Guanine ribonucleotide degradation, GMP => Urate (M00959)
* Adenine ribonucleotide degradation, AMP => Urate (M00958)
